C5-Branched dibasic acid metabolism - Mycolicibacterium fortuitum
KEGG pathway mft00660
Organism: Mycolicibacterium fortuitum (Prokaryotes > Bacteria > Actinomycetota > Mycolicibacterium)
Projected from a reference pathway through KEGG orthologs, so not all of it need apply to this organism.
Class: Metabolism > Carbohydrate metabolism

Isoleucine biosynthesis, pyruvate => 2-oxobutanoate (module M00535, partly present):
1. Pyruvate => (R)-2-Methylmalate. Reaction R07399. No gene is listed for this step.
2. (R)-2-Methylmalate <=> 2-Methylmaleate. (R)-2-Methylmalate <=> 2-Methylmaleate + H2O (R03896, EC 4.2.1.35). Catalysed by 3-isopropylmalate/(R)-2-methylmalate dehydratase large subunit: XA26_23660; 3-isopropylmalate/(R)-2-methylmalate dehydratase small subunit: XA26_23670.
3. 2-Methylmaleate <=> D-erythro-3-Methylmalate. 2-Methylmaleate + H2O <=> D-erythro-3-Methylmalate (R03898, EC 4.2.1.35). Catalysed by 3-isopropylmalate/(R)-2-methylmalate dehydratase large subunit: XA26_23660; 3-isopropylmalate/(R)-2-methylmalate dehydratase small subunit: XA26_23670.
4. D-erythro-3-Methylmalate <=> 2-Oxobutanoate. 2-Oxobutanoate + CO2 + NADH + H+ <=> D-erythro-3-Methylmalate + NAD+ (R00994, EC 1.1.1.85). Catalysed by 3-isopropylmalate dehydrogenase: XA26_23560, XA26_31350.

Further reactions:
  Pyruvate => (S)-2-Acetolactate. (S)-2-Acetolactate + CO2 <=> 2 Pyruvate (R00226, EC 2.2.1.6). Catalysed by acetolactate synthase I/II/III large subunit: XA26_14860, XA26_23480, XA26_38170, XA26_38650; acetolactate synthase I/III small subunit: XA26_23490.
  Itaconate <=> Itaconyl-CoA. ATP + Itaconate + CoA <=> ADP + Orthophosphate + Itaconyl-CoA (R02404, EC 6.2.1.5). Catalysed by succinyl-CoA synthetase alpha subunit: XA26_49600; succinyl-CoA synthetase beta subunit: XA26_49610.
  Itaconyl-CoA <=> Itaconate. Succinyl-CoA + Itaconate <=> Succinate + Itaconyl-CoA (R02407, EC 2.8.3.-). Catalysed by itaconate CoA-transferase: XA26_42260.
  (S)-2-Methylmalate <=> (3S)-Citramalyl-CoA. Succinyl-CoA + (S)-2-Methylmalate <=> Succinate + (3S)-Citramalyl-CoA (R03154, EC 2.8.3.22). Catalysed by itaconate CoA-transferase: XA26_42260.
